# Carbohydrate metabolism > nucleotide sugar biosynthesis > UDP-D-glucuronic acid biosynthesis > myo-inositol oxidation pathway (MIOP) > D-glucuronic acid kinase

Organism: Vanilla planifolia
Source: MapMan bin assignment (PLAZA 5.0)

Genes assigned to this bin (2):
- HPP92_015407
- HPP92_026990

Identifier: 3.13.3.2.2
Parent bin: Carbohydrate metabolism > nucleotide sugar biosynthesis > UDP-D-glucuronic acid biosynthesis > myo-inositol oxidation pathway (MIOP)
